Clostridium_fungisolvens_TW1 (FreilichLab/Supplementary_methanogenesis): Pentose and glucuronate interconversions
Organism: Clostridium fungisolvens
17 reactions and 22 genes.
The model file names no subsystems; reactions are grouped by the subsystem or pathway that their identifiers have in BiGG, VMH, KEGG or MetaCyc, so a group may be only a fragment of its pathway.

1. ATP L xylulose 1 phosphotransferase, EC 2.7.1.5
   ATP + L-Lyxulose ⇌ L-Xylulose 1-phosphate + ADP  (cytosol_0)
   Genes: fig_6666666_901739_peg_923

2. ATP:D-ribulose 5-phosphotransferase, EC 2.7.1.16, 2.7.1.47
   D-Ribulose + ATP ⇌ D-Ribulose5-phosphate + ADP  (cytosol_0)
   Genes: fig_6666666_901739_peg_3110 or fig_6666666_901739_peg_1658

3. D xylose aldose ketose isomerase, EC 5.3.1.5
   Xylose ⇌ D-Lyxulose  (cytosol_0)
   Genes: fig_6666666_901739_peg_3673 or fig_6666666_901739_peg_1762

4. ATP:D-xylulose 5-phosphotransferase, EC 2.7.1.17
   D-Lyxulose + ATP ⇌ D-Xylulose5-phosphate + ADP  (cytosol_0)
   Genes: fig_6666666_901739_peg_1718

5. L-ribulose-5-phosphate 4-epimerase, EC 5.1.3.4
   L-ribulose-5-phosphate ⇌ D-Xylulose5-phosphate  (cytosol_0)
   Genes: fig_6666666_901739_peg_2128

6. D Galacturonate aldose ketose isomerase, EC 5.3.1.12
   D-Galacturonate ⇌ D-Tagaturonate  (cytosol_0)
   Genes: fig_6666666_901739_peg_3321 or fig_6666666_901739_peg_719

7. D-Altronate:NAD+ 3-oxidoreductase, EC 1.1.1.58
   NAD + D-Altronate ⇌ NADH + H+ + D-Tagaturonate  (cytosol_0)
   Genes: fig_6666666_901739_peg_3317

8. D-Mannonate:NAD+ 5-oxidoreductase, EC 1.1.1.57
   NAD + D-Mannonate ⇌ NADH + H+ + D-Fructuronate  (cytosol_0)
   Genes: fig_6666666_901739_peg_717

9. D glucuronate aldose ketose isomerase, EC 5.3.1.12
   Glucuronate ⇌ D-Fructuronate  (cytosol_0)
   Genes: fig_6666666_901739_peg_3321 or fig_6666666_901739_peg_719

10. UTP:alpha-D-glucose-1-phosphate uridylyltransferase, EC 2.7.7.9
   Glucose-1-phosphate + UTP ⇌ PPi + UDP-glucose  (cytosol_0)
   Genes: fig_6666666_901739_peg_325

11. UDP glucose NAD plus 6 oxidoreductase, EC 1.1.1.22
   2 NAD + UDP-glucose + H2O ⇌ UDPglucuronate + 2 NADH + 3 H+  (cytosol_0)
   Genes: fig_6666666_901739_peg_270 or fig_6666666_901739_peg_241

12. L-Arabitol:NADP+ 1-oxidoreductase, EC 1.1.1.21
   L-Lyxitol + NADP ⇌ H+ + NADPH + L-Arabinose  (cytosol_0)
   Genes: fig_6666666_901739_peg_2265 or fig_6666666_901739_peg_2647

13. L Arabinose aldose ketose isomerase, EC 5.3.1.4
   L-Arabinose ⇌ L-Ribulose  (cytosol_0)
   Genes: fig_6666666_901739_peg_2130 or fig_6666666_901739_peg_1222

14. ATP:L-ribulose 5-phosphotransferase, EC 2.7.1.16
   ATP + L-Ribulose ⇌ L-ribulose-5-phosphate + ADP  (cytosol_0)
   Genes: fig_6666666_901739_peg_3110

15. L-ribulose-5-phosphate 3-epimerase, EC 5.-.-.-, 5.1.3.1, 5.1.3.22
   L-ribulose-5-phosphate ⇌ L-Xylulose 5-phosphate  (cytosol_0)
   Genes: fig_6666666_901739_peg_25 or fig_6666666_901739_peg_1850

16. D-mannonate hydro-lyase, EC 4.2.1.8
   D-Mannonate → H2O + 2-keto-3-deoxygluconate  (cytosol_0)
   Genes: fig_6666666_901739_peg_718

17. 2-Dehydro-3-deoxy-D-gluconate:NAD+ 5-oxidoreductase, EC 1.1.1.125, 1.1.1.127
   NAD + 2-keto-3-deoxygluconate ⇌ NADH + 2,5-Diketo-3-deoxy-D-gluconate + H+  (cytosol_0)
   Genes: fig_6666666_901739_peg_3079

Genes: fig_6666666_901739_peg_923, fig_6666666_901739_peg_3110, fig_6666666_901739_peg_1658, fig_6666666_901739_peg_3673, fig_6666666_901739_peg_1762, fig_6666666_901739_peg_3321, fig_6666666_901739_peg_719, fig_6666666_901739_peg_2128, fig_6666666_901739_peg_2130, fig_6666666_901739_peg_1222, fig_6666666_901739_peg_717, fig_6666666_901739_peg_3079, fig_6666666_901739_peg_25, fig_6666666_901739_peg_1850, fig_6666666_901739_peg_325, fig_6666666_901739_peg_2265, fig_6666666_901739_peg_2647, fig_6666666_901739_peg_270, fig_6666666_901739_peg_241, fig_6666666_901739_peg_1718, fig_6666666_901739_peg_718, fig_6666666_901739_peg_3317